Photosynthesis > photophosphorylation > photosystem I > assembly and maintenance > assembly factor (PPD1)
Solanum lycopersicum, MapMan bin assignment (PLAZA 5.0)

Identifier: 1.1.4.3.2
Parent bin: Photosynthesis > photophosphorylation > photosystem I > assembly and maintenance

Genes assigned to this bin (1):
- LOC101264980 (psbP domain-containing protein 1, chloroplastic)
